# Lysine biosynthesis - Telopea speciosissima (New South Wales waratah)
KEGG pathway tss00300
Organism: Telopea speciosissima (New South Wales waratah) (Eukaryotes > Plants > Eudicots > Protea family)
Projected from a reference pathway through KEGG orthologs, so not all of it need apply to this organism.
Class: Metabolism > Amino acid metabolism

Lysine biosynthesis, DAP aminotransferase pathway, aspartate => lysine (module M00527, complete in this genome)
1) L-Aspartate => 4-Phospho-L-aspartate. ATP + L-Aspartate <=> ADP + 4-Phospho-L-aspartate (R00480, EC 2.7.2.4). Catalysed by aspartate kinase: 122656359, 122672862; bifunctional aspartokinase / homoserine dehydrogenase 1: 122661324.
2) 4-Phospho-L-aspartate => L-Aspartate 4-semialdehyde. L-Aspartate 4-semialdehyde + Orthophosphate + NADP+ <=> 4-Phospho-L-aspartate + NADPH + H+ (R02291, EC 1.2.1.11). Catalysed by aspartate-semialdehyde dehydrogenase: 122652490.
3) L-Aspartate 4-semialdehyde => (2S,4S)-4-Hydroxy-2,3,4,5-tetrahydrodipicolinate. L-Aspartate 4-semialdehyde + Pyruvate <=> (2S,4S)-4-Hydroxy-2,3,4,5-tetrahydrodipicolinate + H2O (R10147, EC 4.3.3.7). Catalysed by 4-hydroxy-tetrahydrodipicolinate synthase: 122646707, 122655613, 122659268, 122660281, 122660290, 122661472, 122669687.
4) (2S,4S)-4-Hydroxy-2,3,4,5-tetrahydrodipicolinate => 2,3,4,5-Tetrahydrodipicolinate. 2,3,4,5-Tetrahydrodipicolinate + NAD+ + H2O <=> (2S,4S)-4-Hydroxy-2,3,4,5-tetrahydrodipicolinate + NADH + H+ (R04198, EC 1.17.1.8). Catalysed by 4-hydroxy-tetrahydrodipicolinate reductase: 122646521, 122663583. Alternatively: 2,3,4,5-Tetrahydrodipicolinate + NADP+ + H2O <=> (2S,4S)-4-Hydroxy-2,3,4,5-tetrahydrodipicolinate + NADPH + H+ (R04199, EC 1.17.1.8). Catalysed by 4-hydroxy-tetrahydrodipicolinate reductase: 122646521, 122663583.
5) 2,3,4,5-Tetrahydrodipicolinate <=> LL-2,6-Diaminoheptanedioate. LL-2,6-Diaminoheptanedioate + 2-Oxoglutarate <=> 2,3,4,5-Tetrahydrodipicolinate + L-Glutamate + H2O (R07613, EC 2.6.1.83). Catalysed by LL-diaminopimelate aminotransferase: 122639780, 122648657, 122667388, 122668076.
6) LL-2,6-Diaminoheptanedioate <=> meso-2,6-Diaminoheptanedioate (R02735, EC 5.1.1.7). Catalysed by diaminopimelate epimerase: 122645864.
7) meso-2,6-Diaminoheptanedioate => L-Lysine. meso-2,6-Diaminoheptanedioate <=> L-Lysine + CO2 (R00451, EC 4.1.1.20). Catalysed by diaminopimelate decarboxylase: 122658702, 122661797.

Further reactions
  L-Homoserine <=> L-Aspartate 4-semialdehyde. L-Homoserine + NAD+ <=> L-Aspartate 4-semialdehyde + NADH + H+ (R01773, EC 1.1.1.3). Catalysed by bifunctional aspartokinase / homoserine dehydrogenase 1: 122661324.
  L-Homoserine <=> L-Aspartate 4-semialdehyde. L-Homoserine + NADP+ <=> L-Aspartate 4-semialdehyde + NADPH + H+ (R01775, EC 1.1.1.3). Catalysed by bifunctional aspartokinase / homoserine dehydrogenase 1: 122661324.

Compounds on the reference map, across all species
Acetyl-CoA; 2-Oxoglutarate; L-Lysine; L-Aspartate; L-Homoserine; 2-Oxoadipate; L-Aspartate 4-semialdehyde; N6-(L-1,3-Dicarboxypropyl)-L-lysine; LL-2,6-Diaminoheptanedioate; meso-2,6-Diaminoheptanedioate; L-2-Aminoadipate; (R)-2-Hydroxybutane-1,2,4-tricarboxylate; 4-Phospho-L-aspartate; L-2-Amino-6-oxoheptanedioate; 2,3,4,5-Tetrahydrodipicolinate; (Z)-But-1-ene-1,2,4-tricarboxylate; L-2-Aminoadipate 6-semialdehyde; N6-Acetyl-LL-2,6-diaminoheptanedioate; N-Succinyl-LL-2,6-diaminoheptanedioate; N-Succinyl-2-L-amino-6-oxoheptanedioate; UDP-N-acetylmuramoyl-L-alanyl-gamma-D-glutamyl-meso-2,6-diaminopimelate; UDP-N-acetylmuramoyl-L-alanyl-D-glutamyl-6-carboxy-L-lysyl-D-alanyl-D-alanine; alpha-Aminoadipoyl-S-acyl enzyme; N-Acetyl-L-2-amino-6-oxopimelate; L-2-Aminoadipate adenylate; Homoisocitrate; L-Pyrrolysine; LysW-gamma-L-alpha-aminoadipate; LysW-gamma-L-alpha-aminoadipyl 6-phosphate; LysW-gamma-L-alpha-aminoadipate 6-semialdehyde; LysW-gamma-L-lysine; (2S,4S)-4-Hydroxy-2,3,4,5-tetrahydrodipicolinate; (2R,3R)-3-Methylornithine; (2R,3R)-3-Methylornithinyl-N6-lysine; (2R,3R)-3-Methylglutamyl-5-semialdehyde-N6-lysine

Modules complete in this genome
  Lysine biosynthesis, DAP aminotransferase pathway, aspartate => lysine (M00527)

Related pathways
  Glycolysis / Gluconeogenesis; Citrate cycle (TCA cycle); Alanine, aspartate and glutamate metabolism; Glycine, serine and threonine metabolism; Lysine degradation; Pyruvate metabolism; Tropane, piperidine and pyridine alkaloid biosynthesis
